Protoheme biosynthesis in Dictyobacter aurantiacus

Class: Porphyrin-containing compound metabolism. Proteins placed by automatic annotation (unreviewed entries).

Sub-pathway: protoheme from protoporphyrin-IX
Step 1 of 1: protoporphyrin ferrochelatase (EC 4.98.1.1); coproporphyrin ferrochelatase (EC 4.99.1.9). Genes: hemH (KDAU_23800, A0A401ZDU0)
  heme b + 2 H(+) = protoporphyrin IX + Fe(2+) [RHEA:22584]
  Fe-coproporphyrin III + 2 H(+) = coproporphyrin III + Fe(2+) [RHEA:49572]
